Organism: Solanum tuberosum
Source: MapMan bin assignment (Mercator4 v7, UniTato)

Genes assigned to this bin (1):
- Soltu.DM.02G026040

MapMan bin: 3 > 2 > 3 > 4 > 2
Identifier: 3.2.3.4.2
Parent bin: 3 > 2 > 3 > 4
